Pentose and glucuronate interconversions - Prunus avium (sweet cherry)
KEGG pathway pavi00040
Organism: Prunus avium (sweet cherry) (Eukaryotes > Plants > Eudicots > Rose family)
Genes are placed on KEGG's reference pathway by orthology. The organism may not use every step.
Class: Metabolism > Carbohydrate metabolism

## Pectin degradation (module M00081, complete in this genome)
(1) Pectin => Pectate. Pectin + n H2O <=> n Methanol + Pectate (R02362, EC 3.1.1.11). Catalysed by pectinesterase: 110745073, 110745083, 110746046, 110746295, 110749154, 110749177, 110749280, 110749298, 110749314, 110749337, 110749411, 110750175, 110750207, 110750208, 110750211, 110750301, 110750982, 110751909, 110751955, 110753480, 110754269, PME31 (110755583), 110755684, 110755693, 110758539, 110759491, PME2 (110761655), PMEPCRA (110763038), 110764049, 110764663, 110764735, 110767215, 110767656, 110768840, 110768841, 110768857, 110771865, 110771875, 110771880, 110771902, QRT1 (110773703), 110773792, 110773794, 110774229.
(2) Pectate => Digalacturonate. Pectate + H2O <=> Digalacturonate + Pectate (R02360, EC 3.2.1.15). Catalysed by polygalacturonase: 110744463, 110744465, 110747005, 110747131, 110750559, 110750672, 110751702, 110755879, 110756373, 110756838, 110756839, 110756891, 110757491, 110759919, 110762421, 110762422, 110763514, 110766548, 110768249, 110773394, 110773778, 110773779.
(3) Digalacturonate => D-Galacturonate. Digalacturonate + H2O <=> 2 D-Galacturonate (R07413, EC 3.2.1.67). Catalysed by galacturan 1,4-alpha-galacturonidase: 110746599, 110747327, 110749410, 110749985, 110750303, 110751235, 110752850, 110754685, 110754769, 110755163, 110755175, 110758180, 110758185, 110758187, 110758188, 110758189, 110758190, 110764907, 110770197, 110770209, 110770210, 110770211, 110770213, 110771856, 110773594, 110773773.

## UDP-GlcA biosynthesis, myo-inositol => GlcA => UDP-GlcA (module M00994, complete in this genome)
(1) myo-Inositol => D-Glucuronate. myo-Inositol + Oxygen <=> D-Glucuronate + H2O (R01184, EC 1.13.99.1). Catalysed by inositol oxygenase: 110751010, 110754647, 110756411, 110769899, 110769904.
(2) D-Glucuronate <=> D-Glucuronate 1-phosphate. ATP + D-Glucuronate <=> ADP + D-Glucuronate 1-phosphate (R01476, EC 2.7.1.43). Catalysed by glucuronokinase: 110746562, 110756884.
(3) D-Glucuronate 1-phosphate <=> UDP-glucuronate. UTP + D-Glucuronate 1-phosphate <=> Diphosphate + UDP-glucuronate (R01381, EC 2.7.7.64). Catalysed by UDP-sugar pyrophosphorylase: USP (110766413).

## Further reactions
- UDP-glucose <=> UDP-glucuronate. UDP-glucose + H2O + 2 NAD+ <=> UDP-glucuronate + 2 NADH + 2 H+ (R00286, EC 1.1.1.22). Catalysed by UDPglucose 6-dehydrogenase: 110749988, UGD1 (110751255), 110762320, 110763193.
- D-Glucuronate <=> L-Gulonate. L-Gulonate + NADP+ <=> D-Glucuronate + NADPH + H+ (R01481, EC 1.1.1.2). Catalysed by alcohol dehydrogenase (NADP+): 110754598, 110763227, 110763228, 110763233, 110766537.
- Xylitol <=> D-Xylulose. Xylitol + NAD+ <=> D-Xylulose + NADH + H+ (R01896, EC 1.1.1.14). Catalysed by L-iditol 2-dehydrogenase: 110767643, 110772631, 110772632, 110772633.
- D-Xylulose <=> D-Xylulose 5-phosphate. ATP + D-Xylulose <=> ADP + D-Xylulose 5-phosphate (R01639, EC 2.7.1.17). Catalysed by xylulokinase: XK-2 (110772073).
- D-Glucose 1-phosphate => UDP-glucose. UTP + D-Glucose 1-phosphate <=> Diphosphate + UDP-glucose (R00289, EC 2.7.7.64, 2.7.7.9). Catalysed by UTP--glucose-1-phosphate uridylyltransferase: 110756058, UGP1 (110765084); UDP-sugar pyrophosphorylase: USP.
- D-Xylose <=> D-Xylulose (R01432, EC 5.3.1.5). Catalysed by xylose isomerase: 110752518.
- Pectate => D-Galacturonate. Pectate + H2O <=> D-Galacturonate + Pectate (R01982, EC 3.2.1.15, 3.2.1.67). Catalysed by polygalacturonase: 110744463, 110744465, 110747005, 110747131, 110750559, 110750672, 110751702, 110755879, 110756373, 110756838, 110756839, 110756891, 110757491, 110759919, 110762421, 110762422, 110763514, 110766548, 110768249, 110773394, 110773778, 110773779; galacturan 1,4-alpha-galacturonidase: 110746599, 110747327, 110749410, 110749985, 110750303, 110751235, 110752850, 110754685, 110754769, 110755163, 110755175, 110758180, 110758185, 110758187, 110758188, 110758189, 110758190, 110764907, 110770197, 110770209, 110770210, 110770211, 110770213, 110771856, 110773594, 110773773.
- Pectate => 4-(4-Deoxy-alpha-D-gluc-4-enuronosyl)-D-galacturonate. Pectate <=> 4-(4-Deoxy-alpha-D-gluc-4-enuronosyl)-D-galacturonate + Pectate (R02361, EC 4.2.2.2). Catalysed by pectate lyase: 110750875, 110751265, 110751298, 110751500, 110752099, 110752443, 110755911, 110756024, 110756541, 110759404, 110760515, 110763112, 110764871, 110764877, 110765511, 110771391, 110774574.
- D-Ribulose 5-phosphate <=> D-Xylulose 5-phosphate (R01529, EC 5.1.3.1). Catalysed by ribulose-phosphate 3-epimerase: RPE (110762357), 110764457.
- D-Ribulose <=> D-Ribulose 5-phosphate. ATP + D-Ribulose <=> ADP + D-Ribulose 5-phosphate (R01526, EC 2.7.1.47). Catalysed by D-ribulokinase: 110752526; D-ribulokinase: XK-1 (110768478).

## Modules complete in this genome
- Pectin degradation (M00081)
- UDP-GlcA biosynthesis, myo-inositol => GlcA => UDP-GlcA (M00994)
